Organism: Calamus simplicifolius
Source: MapMan bin assignment (PLAZA 5.0)

Genes assigned to this bin (4):
CALSI_Maker00038154 CALSI_Maker00038388 CALSI_Maker00025581 CALSI_Maker00048118

MapMan bin: Cell wall organisation > pectin > rhamnogalacturonan I > modification and degradation > alpha-L-arabinofuranosidase activities > bifunctional alpha-L-arabinofuranosidase and beta-D-xylosidase (ASD)
Identifier: 21.3.2.2.4.1
Parent bin: Cell wall organisation > pectin > rhamnogalacturonan I > modification and degradation > alpha-L-arabinofuranosidase activities
